Organism: Mus musculus (translated from human by orthology)

Regulation collected from pathway and interaction resources:
- Vcp (Transitional endoplasmic reticulum ATPase) activates [this gene product] [BioGRID, HINT, IntAct, SIGNOR; PMID 31623962, 34262183, 18775313, 20414249, 21645854, 23293021, 26471729, 27762274, 27913212, 33961781, 35271311, 32814053, 20442859]
- Ar (Androgen receptor) regulates transcription of [this gene product] [HTRIdb; PMID 20610535]
- Binding partners, no direction known: Ubc [BioGRID, HINT, Lit-BM-17, SPIKE; PMID 12644454, 28525741, 17070805, 25752573, 28190767, 34642328, 35271311, 17550899]

Target: Nploc4
Identifier: P60670
Protein name: Nuclear protein localization protein 4 homolog